Organism: Manihot esculenta. Proteins placed by automatic annotation (unreviewed entries).

Sub-pathway: (R)-mevalonate from acetyl-CoA
Step 2 of 3: hydroxymethylglutaryl-CoA synthase (EC 2.3.3.10). Genes: MANES_02G030900v8 (A0A2C9WCR5), MANES_01G069000v8 (A0A2C9WIZ0)
  acetoacetyl-CoA + acetyl-CoA + H2O = (3S)-3-hydroxy-3-methylglutaryl-CoA + CoA + H(+) [RHEA:10188]
Step 3 of 3: hydroxymethylglutaryl-CoA reductase (NADPH) (EC 1.1.1.34). Genes: MANES_15G114100v8 (A0A2C9UF77), MANES_05G128600v8 (A0A2C9VX65), MANES_03G096600v8 (A0A2C9W630), MANES_02G116900v8 (A0A2C9WD36), MANES_01G157500v8 (A0A2C9WNT1)
  (R)-mevalonate + 2 NADP(+) + CoA = (3S)-3-hydroxy-3-methylglutaryl-CoA + 2 NADPH + 2 H(+) [RHEA:15989]

Pathway: (R)-mevalonate biosynthesis (metabolic intermediate biosynthesis) in Manihot esculenta.
